Methylamine degradation in Oricola cellulosilytica

Class: One-carbon metabolism. Proteins placed by automatic annotation (unreviewed entries).

Other members. Genes: E0D97_02820 (A0A4R0PEY0)
